One subsystem of Gut microbiome atlas model msp_0961, a genome-scale metabolic model of unclassified Clostridiales 2 (metagenomic species pangenome msp_0961): 19 reactions.
The model file names no subsystems; reactions are grouped by the subsystem or pathway that their identifiers have in BiGG, VMH, KEGG or MetaCyc, so a group may be only a fragment of its pathway.

reaction | equation | compartment | EC | gene rule | PMID
serine O-acetyltransferase | Acetyl-CoA + L-Serine -> CoA + O-Acetyl-L-serine | cytosol | 2.3.1.30 | - | -
L-Cysteine:oxygen oxidoreductase | O2 + L-Cysteine -> H+ + 3-Sulfinoalanine | cytosol | 1.13.11.20 | - | -
5-Methyltetrahydrofolate:L-homocysteine S-methyltransferase | 5-Methyltetrahydrofolate + Homocysteine -> L-Methionine + Tetrahydrofolate | cytosol | 2.1.1.13, 2.1.1.14 | - | -
ATP:L-methione S-adenosyltransferase | H2O + ATP + L-Methionine <-> Phosphate + PPi + S-Adenosyl-L-methionine | cytosol | 2.5.1.6 | - | -
S-Adenosyl-L-methionine carboxy-lyase | S-Adenosyl-L-methionine + H+ -> CO2 + S-Adenosylmethioninamine | cytosol | 4.1.1.50 | - | -
S-Adenosylmethioninamine:putrescine 3-aminopropyltransferase | Putrescine + S-Adenosylmethioninamine -> H+ + 5-Methylthioadenosine + Spermidine | cytosol | 2.5.1.16 | - | -
Methylthioadenosine methylthioribohydrolase | H2O + 5-Methylthioadenosine <-> Adenine + 5-Methylthio-D-ribose | cytosol | 3.2.2.16, 3.2.2.9 | - | -
S-Adenosyl-L-homocysteine homocysteinylribohydrolase | H2O + S-Adenosyl-homocysteine <-> Adenine + S-Ribosylhomocysteine | cytosol | 3.2.2.9 | - | -
5'-Methylthioadenosine:orthophosphate | Phosphate + H+ + 5-Methylthioadenosine <-> Adenine + methylthioribose-1-phosphate | cytosol | 2.4.2.28 | - | -
5-Methylthio-5-deoxy-D-ribose-1-phosphate ketol-isomerase | methylthioribose-1-phosphate <-> methylthioribulose-1-phosphate | cytosol | 5.3.1.23 | - | -
S-Methyl-5-thio-D-ribulose-1-phosphate hydro-lyase | methylthioribulose-1-phosphate -> H2O + 2,3-diketo5-methylthio-1-phosphopentane | cytosol | 4.2.1.109 | - | -
2,3-diketo-5-methylthiopentyl-1-phosphate enolase | 2,3-diketo5-methylthio-1-phosphopentane <-> H+ + 2-Hydroxy-3-keto-5-methylthiopentenyl-1-phosphate | cytosol | 3.1.3.77 | - | -
2-hydroxy-3-keto-5-methylthiopentenyl-1-phosphate phophatase | H2O + 2-Hydroxy-3-keto-5-methylthiopentenyl-1-phosphate -> Phosphate + H+ + 1,2-dihydroxy-3-keto-5-methylthiopentene | cytosol | 3.1.3.77 | - | -
1,2-dihydroxy-5-(methylthio)pent-1-en-3-one:oxygen oxidoreductase | O2 + 1,2-dihydroxy-3-keto-5-methylthiopentene -> Formate + H+ + 4-methylthio 2-oxobutyrate | cytosol | 1.13.11.54 | - | -
2-keto-4-methylthiobutyrate transamination | L-Glutamate + 4-methylthio 2-oxobutyrate <-> 2-Oxoglutarate + L-Methionine | cytosol | 2.6.1.5, 2.6.1.57 | - | -
S-Adenosyl-L-methionine:DNA (cytosine-5-)-methyltransferase | S-Adenosyl-L-methionine + DNA cytosine -> S-Adenosyl-homocysteine + H+ + DNA 5-methylcytosine | cytosol | 2.1.1.37 | - | -
3-Mercaptolactate:NAD+ oxidoreductase | NADH + H+ + Mercaptopyruvate -> NAD + 3-Mercaptolactate | cytosol | 1.1.1.27 | - | -
(R)-2-Hydroxyacid:NAD+ oxidoreductase | NADH + H+ + 3-Sulfopyruvate -> NAD + (S)-3-Sulfolactate | cytosol | 1.1.1.272 | - | -
L-cysteate bisulfite-lyase (deaminating) | H2O + L-Cysteate -> NH3 + Pyruvate + Sulfite | cytosol | 4.4.1.25 | - | -

Subsystem: Cysteine and methionine metabolism